Escherichia coli O157:H7 Show KS 470-1

Carbohydrate-active enzymes of this genome, by CAZy family (locus or protein name [GenBank protein]).
Taxonomy ID: 83334
Lineage: cellular organisms; Bacteria; Pseudomonadati; Pseudomonadota; Gammaproteobacteria; Enterobacterales; Enterobacteriaceae; Escherichia; Escherichia coli
Glycoside Hydrolases (GH) in 59 proteins; GlycosylTransferases (GT) in 46 proteins; Carbohydrate Esterases (CE) in 5 proteins; Carbohydrate-Binding Modules (CBM) in 8 proteins

GH1
  E4U84_05750 [QJZ81980.1]
  E4U84_04705 [QJZ81796.1]
GH2
  E4U84_22830 [QJZ84985.1]
  E4U84_03780 (EbgA) [QJZ81639.1]
GH3
  E4U84_17715 (NagZ) [QJZ84072.1]
  E4U84_08660 (BglX) [QJZ82507.1]
GH4
  E4U84_00320 [QJZ80991.1]
  E4U84_12875 [QJZ83232.1]
  E4U84_26725 (MelA) [QJZ85680.1]
GH8
  E4U84_01425 (BcsZ) [QJZ81195.1]
GH13
  E4U84_26095 (TreC) [QJZ85565.1]
  E4U84_15365 (fragment) [QJZ83674.1]
  E4U84_11705 (AmyA) [QJZ83017.1]
  E4U84_15370 (fragment) [QJZ83675.1]
  E4U84_01185 (MalS) [QJZ81151.1]
GH23
  E4U84_04360 (MltC) [QJZ86076.1]
  E4U84_16695 (EmtA) [QJZ83889.1]
  E4U84_06570 (MltF) [QJZ82117.1]
  E4U84_25370 (SltY) [QJZ85439.1]
GH23+CBM50+CBM50
  E4U84_24255 (MltD) [QJZ85236.1]
GH24
  E4U84_08910 [QJZ82550.1]
  E4U84_06190 (fragment) [QJZ82052.1]
  E4U84_13830 [QJZ83403.1]
  E4U84_17480 [QJZ84031.1]
  E4U84_15835 [QJZ83755.1]
  E4U84_20595 [QJZ84582.1]
  E4U84_19185 [QJZ84328.1]
  E4U84_11325 [QJZ82953.1]
  E4U84_09955 [QJZ82731.1]
  E4U84_11005 [QJZ82899.1]
  E4U84_10410 [QJZ82807.1]
  E4U84_23200 [QJZ85050.1]
  E4U84_14190 [QJZ83461.1]
  E4U84_16215 [QJZ83813.1]
GH25
  E4U84_09225 [QJZ82603.1]
GH31
  E4U84_00760 (YicI) [QJZ81071.1]
  E4U84_28150 (YihQ) [QJZ85934.1]
GH32
  E4U84_07530 [QJZ82297.1]
GH37
  E4U84_01485 (TreF) [QJZ81207.1]
GH63
  E4U84_03760 [QJZ81635.1]
GH65
  E4U84_15330 (YcjT) [QJZ83668.1]
GH73
  E4U84_17850 (FlgJ) [QJZ84099.1]
GH77
  E4U84_02200 (MalQ) [QJZ81343.1]
GH102
  E4U84_05250 (MltA) [QJZ81888.1]
GH103
  E4U84_05825 [QJZ81993.1]
GH104
  E4U84_17020 [QJZ83949.1]
  E4U84_23835 [QJZ85159.1]
GH127
  E4U84_01155 [QJZ81146.1]
GH186
  E4U84_18010 (MdoG) [QJZ86223.1]
  E4U84_15005 [QJZ83607.1]
GHnc
  E4U84_01190 [QJZ81152.1]
  E4U84_05030 [QJZ81850.1]
  E4U84_29030 [QJZ86344.1]
  E4U84_00540 (EtgA) [QJZ81031.1]
  E4U84_17770 (YceG) [QJZ84083.1]
GT1
  E4U84_18225 [QJZ84163.1]
GT2
  E4U84_09540 [QJZ82660.1]
  E4U84_08045 (ArnC) [QJZ82394.1]
  E4U84_01830 [QJZ81269.1]
  E4U84_18005 (MdoH) [QJZ84128.1]
  E4U84_09455 (WcaE) [QJZ82644.1]
  E4U84_09435 (WcaA) [QJZ82640.1]
  E4U84_00955 (WaaH) [QJZ81109.1]
  E4U84_09530 [QJZ82658.1]
  E4U84_18750 (PgaC) [QJZ84251.1]
  E4U84_01415 (BcsA) [QJZ81193.1]
GT4
  E4U84_09555 [QJZ82663.1]
  E4U84_00915 [QJZ81101.1]
  E4U84_09480 (WcaI) [QJZ82648.1]
  E4U84_09510 (WcaL) [QJZ82654.1]
  E4U84_29710 [QJZ86452.1]
  E4U84_00890 [QJZ81096.1]
GT5
  E4U84_02120 (GlgA) [QJZ81327.1]
GT8
  E4U84_00910 [QJZ81100.1]
  E4U84_00900 (WaaO) [QJZ81098.1]
GT9
  E4U84_00930 (RfaF) [QJZ81104.1]
  E4U84_00925 (RfaC) [QJZ81103.1]
  E4U84_00885 (RfaQ) [QJZ81095.1]
GT19
  E4U84_24405 (LpxB) [QJZ85260.1]
GT20
  E4U84_12035 (OtsA) [QJZ83074.1]
GT26
  E4U84_28595 (RffM) [QJZ86008.1]
GT28
  E4U84_24850 (MurG) [QJZ85345.1]
GT30
  E4U84_00880 [QJZ81094.1]
GT35
  E4U84_02125 [QJZ81328.1]
  E4U84_02195 (MalP) [QJZ81342.1]
GT44
  E4U84_29530 (ToxB) [QJZ86429.1]
  E4U84_04250 (fragment) [QJZ81722.1]
GT51
  E4U84_03110 (MtgA) [QJZ81512.1]
  E4U84_24565 (MrcB) [QJZ85290.1]
  E4U84_06765 (PbpC) [QJZ82155.1]
  E4U84_02300 (MrcA) [QJZ81363.1]
GT56
  E4U84_28605 (RffT) [QJZ86010.1]
GT83
  E4U84_08030 (ArnT) [QJZ82391.1]
GT119
  E4U84_21440 (MrdB) [QJZ84723.1]
  E4U84_24855 (FtsW) [QJZ85346.1]
GT120
  E4U84_28600 (WzyE) [QJZ86009.1]
GT121
  E4U84_00920 (RfaL) [QJZ81102.1]
GTnc
  E4U84_09445 (WcaC) [QJZ82642.1]
  E4U84_21820 (NrfB) [QJZ84793.1]
  E4U84_20465 (Nleb2) [QJZ84560.1]
  E4U84_04265 (NleB) [QJZ81724.1]
CE4+GH153
  E4U84_18745 (PgaB) [QJZ84250.1]
CE8
  E4U84_20715 [QJZ84601.1]
CE9
  E4U84_03490 (NagA) [QJZ81582.1]
  E4U84_21250 (NagA) [QJZ84696.1]
CE11
  E4U84_24820 (LpxC) [QJZ85339.1]
CBM34+GH13
  E4U84_22550 (MalZ) [QJZ84931.1]
CBM48+GH13
  E4U84_02110 (GlgX) [QJZ81325.1]
  E4U84_02105 (GlgB) [QJZ81324.1]
CBM50
  E4U84_06020 (KbP) [QJZ82026.1]
  E4U84_04890 [QJZ81830.1]
  E4U84_12230 (MepM) [QJZ83110.1]
  E4U84_05630 (NlpD) [QJZ81957.1]